Organism: Ectopseudomonas chengduensis. Proteins placed by automatic annotation (unreviewed entries).

Sub-pathway: FAD from FMN
Step 1 of 1: FAD synthase (EC 2.7.7.2); riboflavin kinase (EC 2.7.1.26). Genes: SAMN05216576_110141 (A0A1G6RWE7)
  FMN + ATP + H(+) = FAD + diphosphate [RHEA:17237]
  riboflavin + ATP = FMN + ADP + H(+) [RHEA:14357]

Pathway: FAD biosynthesis (cofactor biosynthesis) in Ectopseudomonas chengduensis.
